41447 (GEMsforTrophicLevels): Fatty acid oxidation (part 1 of 4)
Organism: Seriola dumerili
519 reactions and 77 genes.

1. Transport into the Mitochondria (Carnitine) (ADRNCRNt)
   ocosatetraenoylcarnitine [cytosol] ⇌ ocosatetraenoylcarnitine [mitochondria]
   Genes: ENSSDUG00000008350

2. Aldehyde Dehydrogenase (Pristanal, NAD) (ALDD21)
   H2O + NAD+ + 2(S)-pristanal → 2 H+ + NADH + pristanic acid  (cytosol)
   Genes: LOC111226286
   Evidence: PMID 11591435, 8528251

3. RE3079 (RE3079C), EC 1.14.13.30
   ATP + CoA + pristanic acid ⇌ AMP + PPi + (2R)-pristanoyl-CoA  (cytosol)
   Evidence: PMID 11356164

4. Transport into the Mitochondria (Carnitine) (ARACHCRNt)
   eicosanoylcarnitine [cytosol] ⇌ eicosanoylcarnitine [mitochondria]
   Genes: ENSSDUG00000008350

5. C160 Transport into the Mitochondria (C160CRNt)
   L-palmitoylcarnitine [cytosol] ⇌ L-palmitoylcarnitine [mitochondria]
   Genes: ENSSDUG00000008350
   Evidence: PMID 14598172

6. C161 Transport into the Mitochondria (C161CRNt), EC 2.3.1.21
   palmitoleoyl-carnitine [cytosol] ⇌ palmitoleoyl-carnitine [mitochondria]
   Genes: ENSSDUG00000008350

7. C180 Transport into the Mitochondria (C180CRNt)
   stearoylcarnitine [cytosol] ⇌ stearoylcarnitine [mitochondria]
   Genes: ENSSDUG00000008350
   Evidence: PMID 14598172

8. Arachidonic Acid Transport into the Mitochondria (C204CRNt)
   arachidonyl-carnitine [cytosol] ⇌ arachidonyl-carnitine [mitochondria]
   Genes: ENSSDUG00000008350
   Evidence: PMID 14598172

9. C226 Transport into the Mitochondria (C226CRNt)
   docosahexaenoylcarnitine [cytosol] ⇌ docosahexaenoylcarnitine [mitochondria]
   Evidence: PMID 14598172

10. Transport into the Mitochondria (Carnitine) (CLPNDCRNt)
   (7Z,10Z,13Z,16Z,19Z)-docosapentaenoylcarnitine [cytosol] ⇌ (7Z,10Z,13Z,16Z,19Z)-docosapentaenoylcarnitine [mitochondria]
   Genes: ENSSDUG00000008350

11. Transport into the Mitochondria (Carnitine) (DCSPTN1CRNt), EC 3.5.4.12
   (4Z,7Z,10Z,13Z,16Z)-docosapentaenoylcarnitine [cytosol] ⇌ (4Z,7Z,10Z,13Z,16Z)-docosapentaenoylcarnitine [mitochondria]
   Genes: ENSSDUG00000008350

12. Transport into the Mitochondria (Carnitine) (DLNLCGCRNt)
   eicosatrienoylcarnitine [cytosol] ⇌ eicosatrienoylcarnitine [mitochondria]
   Genes: ENSSDUG00000008350

13. Transport of 2, 6 Dimethylheptanoyl Carnitine, Mitochondrial (DMHPTCRNt), EC 2.5.1.1
   2,6-dimethylheptanoyl-carnitine [cytosol] ⇌ 2,6-dimethylheptanoyl-carnitine [mitochondria]

14. 4, 8 Dimethylnonanoyl Carnitine Transport, Mitochondrial (DMNONCRNt), EC 2.3.1.21
   4,8-dimethylnonanoylcarnitine [cytosol] ⇌ 4,8-dimethylnonanoylcarnitine [mitochondria]
   Evidence: PMID 9299016, 9819701

15. Transport of 8Z,11Z,14Z,17Z-Eicosatetraenoylcarnitine, Mitochondrial (EICOSTETCRNt)
   (8Z,11Z,14Z,17Z)-eicosatetraenoylcarnitine [cytosol] ⇌ (8Z,11Z,14Z,17Z)-eicosatetraenoylcarnitine [mitochondria]
   Genes: ENSSDUG00000008350

16. Fatty-Acyl-Acp Hydrolase (FA141ACPH), EC 3.1.2.14
   H2O + Cis-Tetradec-7-Enoyl-[Acyl-Carrier Protein] (N-C14:1) ⇌ (9E)-tetradecenoic acid + [ACP] + H+  (cytosol)
   Genes: olah
   Evidence: PMID 9159116

17. Fatty-Acyl-Acp Hydrolase (FA161ACPH), EC 3.1.2.14
   H2O + Cis-Hexadec-9-Enoyl-[Acyl-Carrier Protein] (N-C16:1) ⇌ [ACP] + H+ + palmitolate  (cytosol)
   Genes: olah
   Evidence: PMID 9159116

18. Fatty-Acyl-Acp Hydrolase (FA180ACPH), EC 3.1.2.14
   H2O + Octadecanoyl-ACP (N-C18:0ACP) ⇌ [ACP] + H+ + stearate  (cytosol)
   Genes: olah
   Evidence: PMID 9159116

19. Fatty-Acyl-Acp Hydrolase (FA181ACPH), EC 3.1.2.14
   H2O + Cis-Octadec-11-Enoyl-[Acyl-Carrier Protein] (N-C18:1) ⇌ [ACP] + H+ + oleate  (cytosol)
   Genes: olah
   Evidence: PMID 9159116

20. Fatty-Acyl-Acp Hydrolase (FA1821ACPH), EC 3.1.2.14
   H2O + Linoleic Acid ACP (All Cis) ⇌ [ACP] + H+ + linoleate  (cytosol)
   Evidence: PMID 9159116

21. Fatty-Acyl-Acp Hydrolase (FA1822ACPH), EC 3.1.2.14
   H2O + Linoelaidic Acid ACP (All Trans) ⇌ (6Z,9Z)-octadecadienoic acid + [ACP] + H+  (cytosol)
   Evidence: PMID 9159116

22. Fatty-Acyl-Acp Hydrolase (FA182ACPH), EC 3.1.2.14
   H2O + Octadecynoyl-ACP (N-C18:2ACP) ⇌ [ACP] + H+ + Octadecadienoate (N-C18:2)  (cytosol)
   Genes: olah
   Evidence: PMID 9159116

23. Long-Chain-Fatty-Acid---Coa Ligase (r1252), EC 6.2.1.3
   ATP + CoA + palmitolate → AMP + PPi + (2E)-hexadecenoyl-CoA  (cytosol)
   Genes: acsl1a or acsl4a or acsbg2 or acsl5 or LOC111226578 or acsl3b
   Evidence: PMID 8584017

24. Carnitine O-Palmitoyltransferase (C161CPT12), EC 2.3.1.21
   L-carnitine + (2E)-hexadecenoyl-CoA ⇌ CoA + hexadecenoylcarnitine(9)  (cytosol)
   Genes: cpt1a2b or cpt1b or cpt1ab or LOC111219542

25. C161 Transport into the Mitochondria (C161CRN2t), EC 2.3.1.21
   hexadecenoylcarnitine(9) [cytosol] ⇌ hexadecenoylcarnitine(9) [mitochondria]
   Genes: ENSSDUG00000008350

26. C161 Transport into the Mitochondria (C161CPT22), EC 2.3.1.21
   CoA + hexadecenoylcarnitine(9) ⇌ (2E)-hexadecenoyl-CoA + L-carnitine  (mitochondria)
   Genes: cpt2

27. Beta Oxidation Fatty Acid (FAOXC161802m), EC 4.2.1.74
   (2E)-hexadecenoyl-CoA + 4 CoA + 3 FAD + 4 H2O + 4 NAD+ → 4 acetyl-CoA + 3 FADH2 + 4 H+ + 4 NADH + octanoyl-CoA  (mitochondria)
   Genes: acads or acadm

28. Acetyl Coenzyme A C-Acyltransferase (RE3006M), EC 2.3.1.16
   CoA + 3-Oxo-Cis-8-Tetradecenoyl Coenzyme A ⇌ acetyl-CoA + Cis-6-Dodecenoyl Coenzyme A  (mitochondria)
   Genes: hadhb or hadhab or acaa2
   Evidence: PMID 10407780, 7775433

29. Acyl Coenzyme A Oxidase (RE3624M), EC 1.3.3.6
   O2 + Cis-6-Dodecenoyl Coenzyme A → H2O2 + trans,cis-lauro-2,6-dienoyl-CoA  (mitochondria)
   Genes: acox1
   Evidence: PMID 11356164, 7775433

30. Beta Oxidation of Med/Long Chain Fatty Acid (FAOXC80), EC 1.3.99.3
   3 CoA + 3 FAD + 3 H2O + 3 NAD+ + octanoyl-CoA → 4 acetyl-CoA + 3 FADH2 + 3 H+ + 3 NADH  (mitochondria)
   Genes: acads or acadm
   Evidence: PMID 2565344, 3035565

31. Trans-Oct-2-Enoyl Coenzyme A Reductase (r0633), EC 1.3.1.38
   NADP+ + octanoyl-CoA ⇌ (2E)-octenoyl-CoA + H+ + NADPH  (mitochondria)
   Genes: pecr or mecr
   Evidence: PMID 12654921

32. Acyl-CoA Oxidase (r1448), EC 1.3.3.6
   octanoyl-CoA + ubiquinone → (2E)-octenoyl-CoA + ubiquinol  (mitochondria)
   Genes: acox3 or acox1
   Evidence: PMID 17603022, 1774065, 3597357, 6240978, 7876265

33. Fatty Acid Beta Oxidation (C8->C6), Mitochondrial (FAOXC8C6m)
   CoA + FAD + H2O + NAD+ + octanoyl-CoA → acetyl-CoA + FADH2 + H+ + hexanoyl-CoA + NADH  (mitochondria)
   Genes: hadh and acadm and acaa2 and echs1
   Evidence: PMID 20195903, 20490924

34. Trans-Hex-2-Enoyl Coenzyme A Reductase (r0791), EC 1.3.1.38
   (2E)-hexenoyl-CoA + H+ + NADPH ⇌ hexanoyl-CoA + NADP+  (mitochondria)
   Genes: pecr or mecr
   Evidence: PMID 12654921

35. Acyl-CoA Oxidase (r1450), EC 1.3.3.6
   hexanoyl-CoA + ubiquinone → (2E)-hexenoyl-CoA + ubiquinol  (mitochondria)
   Genes: acox3 or acox1
   Evidence: PMID 17603022, 1774065, 3597357, 6240978, 7876265

36. Fatty Acid Beta Oxidation (C6:1->C4:0), Mitochondrial (FAOXC61C4m)
   (2E)-hexenoyl-CoA + CoA + H2O + NAD+ → acetyl-CoA + butyryl-CoA + H+ + NADH  (mitochondria)
   Genes: hadh and acaa2 and echs1
   Evidence: PMID 20195903, 20490924

37. Fatty Acid Beta Oxidation (C4->C2), Mitochondrial (FAOXC4C2m)
   butyryl-CoA + CoA + FAD + H2O + NAD+ → 2 acetyl-CoA + FADH2 + H+ + NADH  (mitochondria)
   Genes: hadh and acads and acaa2 and echs1
   Evidence: PMID 20195903, 20490924

38. Fatty Acid Beta Oxidation (C6->C4), Mitochondrial (FAOXC6C4m)
   CoA + FAD + H2O + hexanoyl-CoA + NAD+ → acetyl-CoA + butyryl-CoA + FADH2 + H+ + NADH  (mitochondria)
   Genes: hadh and acadm and acaa2 and echs1
   Evidence: PMID 20195903, 20490924

39. Acyl-Coenzyme A Hydrolase, Mitochondrial (HXCOAm)
   H2O + hexanoyl-CoA → CoA + H+ + Hexanoate (N-C6:0)  (mitochondria)

40. Trans-Hexadec-2-Enoyl Coenzyme A Reductase (r0309), EC 1.3.1.38
   NADP+ + palmitoyl-CoA ⇌ (2E)-hexadecenoyl-CoA + H+ + NADPH  (mitochondria)
   Genes: pecr or mecr
   Evidence: PMID 12654921

41. Transport of Octadecenoyl Coenzyme A into Mitochondrial Matrix (C181CPT2), EC 2.3.1.21
   CoA + octadecenoylcarnitine(5) ⇌ L-carnitine + oleoyl-CoA  (mitochondria)
   Genes: cpt2
   Evidence: PMID 1528846, 1988962

42. Carnitine Transferase (ELAIDCPT2), EC 2.6.1.1
   (9E)-octadecenoylcarnitine + CoA ⇌ (2E)-octadecenoyl-CoA + L-carnitine  (mitochondria)
   Genes: cpt2

43. Beta Oxidation Fatty Acid (FAOXC1811601m), EC 4.2.1.74
   (2E)-octadecenoyl-CoA + 5 CoA + 4 FAD + 5 H2O + 5 NAD+ → 5 acetyl-CoA + 4 FADH2 + 5 H+ + 5 NADH + octanoyl-CoA  (mitochondria)
   Genes: acads or acadm

44. Carnitine Transferase (HEXCCPT2)
   CoA + hexacosanoylcarnitine ⇌ L-carnitine + hexacosanoyl-CoA  (mitochondria)
   Genes: cpt2

45. Transport into the Mitochondria (Carnitine) (LGNCCPT2)
   CoA + tetracosanoylcarnitine ⇌ L-carnitine + tetracosanoyl-CoA  (mitochondria)
   Genes: cpt2

46. Carnitine Transferase (LNLNCACPT2)
   CoA + Alpha-Linolenyl Carnitine ⇌ L-carnitine + linolenoyl-CoA  (mitochondria)
   Genes: cpt2

47. Carnitine Transferase (NRVNCCPT2), EC 2.1.1.28
   CoA + (15Z)-tetracosenoylcarnitine ⇌ L-carnitine + (15Z)-tetracosenoyl-CoA  (mitochondria)
   Genes: cpt2

48. Carnitine Transferase (TETPENT3CPT2)
   CoA + (9Z,12Z,15Z,18Z,21Z)-tetracosapentaenoylcarnitine ⇌ L-carnitine + (9Z,12Z,15Z,18Z,21Z)-tetracosapentaenoyl-CoA  (mitochondria)
   Genes: cpt2

49. Carnitine Transferase (TETPENT6CPT2)
   CoA + (6Z,9Z,12Z,15Z,18Z)-tetracosapentaenoylcarnitine ⇌ L-carnitine + (6Z,9Z,12Z,15Z,18Z)-tetracosapentaenoyl-CoA  (mitochondria)
   Genes: cpt2

50. Carnitine Transferase (TETTET6CPT2), EC 3.6.1.15
   CoA + (9Z,12Z,15Z,18Z)-tetracosatetraenoylcarnitine ⇌ L-carnitine + (9Z,12Z,15Z,18Z)-tetracosatetraenoyl-CoA  (mitochondria)
   Genes: cpt2

51. Active Transport (r1400)
   L-carnitine [mitochondria] + propanoyl-CoA [cytosol] ⇌ L-carnitine [cytosol] + propanoyl-CoA [mitochondria]
   Evidence: PMID 12133002, 4475632, 5810070

52. Transport of Octadecenoyl Coenzyme A into Mitochondrial Matrix (C181CPT1), EC 2.3.1.21
   L-carnitine + oleoyl-CoA ⇌ CoA + octadecenoylcarnitine(5)  (cytosol)
   Genes: cpt1a2b or cpt1b or cpt1ab or LOC111219542
   Evidence: PMID 1988962

53. C181 Transport into the Mitochondria (C181CRNt), EC 2.3.1.21
   octadecenoylcarnitine(5) [cytosol] ⇌ octadecenoylcarnitine(5) [mitochondria]
   Genes: ENSSDUG00000008350
   Evidence: PMID 14598172

54. Carnitine Octadecenoyl Transferase (C181CPT2rbc)
   CoA + octadecenoylcarnitine(5) ⇌ L-carnitine + oleoyl-CoA  (cytosol)
   Evidence: PMID 21749716

55. Carnitine O-Palmitoyltransferase (ELAIDCPT1), EC 2.3.1.21
   (2E)-octadecenoyl-CoA + L-carnitine ⇌ (9E)-octadecenoylcarnitine + CoA  (cytosol)
   Genes: cpt1a2b or cpt1b or cpt1ab or LOC111219542

56. Transport of (9E)-Octadecenoylcarnitine, Mitochondrial (ELAIDCRNt), EC 2.3.1.21
   (9E)-octadecenoylcarnitine [cytosol] ⇌ (9E)-octadecenoylcarnitine [mitochondria]
   Genes: ENSSDUG00000008350

57. Carnitine O-Palmitoyltransferase (LNLNCACPT1), EC 2.3.1.21
   L-carnitine + linolenoyl-CoA ⇌ CoA + Alpha-Linolenyl Carnitine  (cytosol)
   Genes: cpt1a2b or cpt1b or cpt1ab or LOC111219542

58. Transport into the Mitochondria (Carnitine) (LNLNCACRNt)
   Alpha-Linolenyl Carnitine [cytosol] ⇌ Alpha-Linolenyl Carnitine [mitochondria]
   Genes: ENSSDUG00000008350

59. Production of Decanoylcarnitine (C100CPT1)
   decanoyl-CoA + L-carnitine ⇌ CoA + Decanoyl Carnitine  (cytosol)
   Genes: cpt1a2b or cpt1b or cpt1ab or LOC111219542
   Evidence: PMID 18767270, 18075239

60. Transport of Decanoyl Carnitine into Extra Cellular Space (C10CRNe)
   Decanoyl Carnitine [cytosol] → Decanoyl Carnitine [extracellular]

61. Production of Decenoylcarnitine (C101CPT1)
   L-carnitine + Decenoyl Coenzyme A ⇌ CoA + Decenoyl Carnitine  (cytosol)
   Genes: cpt1a2b or cpt1b or cpt1ab or LOC111219542
   Evidence: PMID 7551818

62. Transport of Decenoyl Carnitine into Extra Cellular Space (C101CRNe)
   Decenoyl Carnitine [cytosol] → Decenoyl Carnitine [extracellular]

63. Production of Decadienoylcarnitine (C102CPT1)
   L-carnitine + Decadienoyl Coenzyme A ⇌ CoA + Decadienoyl Carnitine  (cytosol)
   Genes: cpt1a2b or cpt1b or cpt1ab or LOC111219542
   Evidence: PMID 19578400

64. Transport of Decadienoyl Carnitine into the Extra Cellular Space (DECDICRNe)
   Decadienoyl Carnitine [cytosol] → Decadienoyl Carnitine [extracellular]
   Evidence: PMID 21215187

65. Production of Sebacoylcarnitine (C10DCc)
   L-carnitine + Sebacoyl Coenzyme A ⇌ CoA + Sebacoyl Carnitine  (cytosol)
   Genes: cpt1a2b or cpt1b or cpt1ab or LOC111219542
   Evidence: PMID 20173117

66. Transport of Sebacoyl Carnitine into Cytosol (C10DCCACT)
   Sebacoyl Carnitine [peroxisome] ⇌ Sebacoyl Carnitine [cytosol]
   Genes: ENSSDUG00000008350

67. Transport of Sebacoyl Carnitine into Extra Cellular Space (C10DCe)
   Sebacoyl Carnitine [cytosol] → Sebacoyl Carnitine [extracellular]
   Evidence: PMID 6959231, 3119938

68. Production of 3-Ohdecanoylcarnitinec (C10OHc)
   L-carnitine + (S)-hydroxydecanoyl-CoA ⇌ CoA + 3-Hydroxydecanoylcarnitine  (cytosol)
   Genes: cpt1a2b or cpt1b or cpt1ab or LOC111219542

69. Transport of 3-Hydroxydecanoyl Carnitine into Extra Cellular Space (DECCRNe)
   3-Hydroxydecanoylcarnitine [cytosol] → 3-Hydroxydecanoylcarnitine [extracellular]

70. Production of Dodecanoylcarnitine (C120CPT1)
   lauroyl-CoA + L-carnitine ⇌ CoA + Lauroyl Carnitine  (cytosol)
   Genes: cpt1a2b or cpt1b or cpt1ab or LOC111219542
   Evidence: PMID 12828998, 9498103, 3955080

71. Transport of Lauroyl Carnitine into Extra Cellular Space (DDECCRNe)
   Lauroyl Carnitine [cytosol] → Lauroyl Carnitine [extracellular]
   Evidence: PMID 12828998, 9498103

72. Production of Dodecenoylcarnitine (C121CPT1)
   L-carnitine + (2E)-dodecenoyl-CoA ⇌ CoA + Dodecenoyl Carnitine  (cytosol)
   Genes: cpt1a2b or cpt1b or cpt1ab or LOC111219542
   Evidence: PMID 18678604

73. Transport of Dodecenoyl Carnitine into Extra Cellular Space (DDECE1CRNe)
   Dodecenoyl Carnitine [cytosol] → Dodecenoyl Carnitine [extracellular]

74. Production of 3-Ohdodecanoylcarnitinec (C12OHc)
   L-carnitine + (S)-3-hydroxydodecanoyl-CoA ⇌ CoA + 3-Hydroxydodecanoylcarnitine  (cytosol)
   Genes: cpt1a2b or cpt1b or cpt1ab or LOC111219542

75. Transport of 3-Hydroxydodecanoyl Carnitine into Extra Cellular Space (DDCRNe)
   3-Hydroxydodecanoylcarnitine [cytosol] → 3-Hydroxydodecanoylcarnitine [extracellular]

76. Production of Myristoylcarnitine (C140CPT1)
   L-carnitine + myristoyl-CoA ⇌ CoA + tetradecanoylcarnitine  (cytosol)
   Genes: cpt1a2b or cpt1b or cpt1ab or LOC111219542
   Evidence: PMID 19137688, 15653102, 12403251

77. Production of Tetradecenoylcarnitine (C141CPT1)
   L-carnitine + Tetradecenoyl Coenzyme A ⇌ CoA + Tetradecenoyl Carnitine  (cytosol)
   Genes: cpt1a2b or cpt1b or cpt1ab or LOC111219542
   Evidence: PMID 19327992, 18670371, 15466478, 11433098

78. Transport of Tetradecenoyl Carnitine into Extra Cellular Space (TETDECE1CRNe)
   Tetradecenoyl Carnitine [cytosol] → Tetradecenoyl Carnitine [extracellular]

79. Production of 3-Hydroxytetradecenoyl Carnitine (C141OHc)
   L-carnitine + 3-Hydroxy Tetradecenoyl-7 Coenzyme A ⇌ CoA + 3-Hydroxy Tetradecenoyl-7-Carnitine  (cytosol)
   Genes: cpt1a2b or cpt1b or cpt1ab or LOC111219542
   Evidence: PMID 21281499

80. Excretion of 3-Hydroxy Tetradecenoyl-7-Carnitine (C141OHe)
   3-Hydroxy Tetradecenoyl-7-Carnitine [cytosol] → 3-Hydroxy Tetradecenoyl-7-Carnitine [extracellular]
   Evidence: PMID 21281499

81. Production of Tetradecadienoylcarnitine (C142CPT1)
   L-carnitine + Tetradecadienoyl Coenzyme A ⇌ CoA + Tetradecadienoyl Carnitine  (cytosol)
   Genes: cpt1a2b or cpt1b or cpt1ab or LOC111219542
   Evidence: PMID 11433098

82. Transport of Tetradecadienoyl Carnitine into Extra Cellular Space (TETDEC2CRNe)
   Tetradecadienoyl Carnitine [cytosol] → Tetradecadienoyl Carnitine [extracellular]

83. Production of 3-Hydroxytetradeca Dienoyl Carnitine (C142OHc)
   L-carnitine + 3-Hydroxy Trans5,8Tetradecadienoyl Coenzyme A ⇌ CoA + 3-Hydroxy Trans5,8Tetradecadienoyl Carnitine  (cytosol)
   Genes: cpt1a2b or cpt1b or cpt1ab or LOC111219542
   Evidence: PMID 21281499

84. Excretion of 3-Hydroxy Trans5,8Tetradecadienoyl Carnitine (C142OHe)
   3-Hydroxy Trans5,8Tetradecadienoyl Carnitine [cytosol] → 3-Hydroxy Trans5,8Tetradecadienoyl Carnitine [extracellular]
   Evidence: PMID 21281499

85. Production of 3-Hydroxytetradecanoylcarnitine (C14OHc)
   L-carnitine + (S)-3-hydroxytetradecanoyl-CoA ⇌ CoA + 3-Hydroxy-Tetradecanoyl Carnitine  (cytosol)
   Genes: cpt1a2b or cpt1b or cpt1ab or LOC111219542

86. Transport of 3-Hydroxy-Tetradecanoyl Carnitine into Extra Cellular Space (HTDCRNe)
   3-Hydroxy-Tetradecanoyl Carnitine [cytosol] → 3-Hydroxy-Tetradecanoyl Carnitine [extracellular]
   Evidence: PMID 20583174

87. Production of 3-Hydroxyhexadecenoylcarnitine (C161OHc)
   L-carnitine + 3-Hydroxyhexadecenoyl Coenzyme A ⇌ CoA + 3-Hydroxyhexadecenoylcarnitine  (cytosol)
   Genes: cpt1a2b or cpt1b or cpt1ab or LOC111219542

88. Transport of 3-Hydroxyhexadecenoyl Carnitine into Extra Cellular Space (HEDCECRNe)
   3-Hydroxyhexadecenoylcarnitine [cytosol] → 3-Hydroxyhexadecenoylcarnitine [extracellular]

89. Production of 3-Hydroxy Hexadecadienoyl Carnitine (C162OHc)
   L-carnitine + 3-Hydroxy Trans7,10-Hexadecadienoyl Coenzyme A ⇌ CoA + 3-Hydroxy Trans7,10-Hexadecadienoyl Carnitine  (cytosol)
   Genes: cpt1a2b or cpt1b or cpt1ab or LOC111219542
   Evidence: PMID 21281499

90. Excretion of 3-Hydroxy Trans7,10-Hexadecadienoyl Carnitine (C162OHe)
   3-Hydroxy Trans7,10-Hexadecadienoyl Carnitine [cytosol] → 3-Hydroxy Trans7,10-Hexadecadienoyl Carnitine [extracellular]
   Evidence: PMID 21281499

91. Production of Hexadecanedioylcarnitine (C16DCc)
   L-carnitine + Hexadecanedioyl Coenzyme A ⇌ CoA + Hexadecanedioic Acid Mono-L-Carnitine Ester  (cytosol)
   Genes: cpt1a2b or cpt1b or cpt1ab or LOC111219542
   Evidence: PMID 20173117

92. Transport of Hexadecanedioic Acid Mono-L-Carnitine Ester into Extra Cellular Space (C16DCe)
   Hexadecanedioic Acid Mono-L-Carnitine Ester [cytosol] → Hexadecanedioic Acid Mono-L-Carnitine Ester [extracellular]

93. Production of 3-Hydroxyhexadecanoylcarnitinec (C16OHc)
   L-carnitine + 3-Hydroxyhexadecanoyl Coenzyme A ⇌ CoA + 3-Hydroxyhexadecanoylcarnitine  (cytosol)
   Genes: cpt1a2b or cpt1b or cpt1ab or LOC111219542

94. Transport of 3-Hydroxyhexadecanoyl Carnitine into Extra Cellular Space (HEXDCRNe)
   3-Hydroxyhexadecanoylcarnitine [cytosol] → 3-Hydroxyhexadecanoylcarnitine [extracellular]

95. Production of 3-Hydroxyoctadecenoylcarnitinec (C181OHc)
   L-carnitine + 3-Hydroxyoctadecenoyl Coenzyme A ⇌ CoA + 3-Hydroxy-Octadecenoyl Carnitine  (cytosol)
   Genes: cpt1a2b or cpt1b or cpt1ab or LOC111219542

96. Transport of 3-Hydroxy-Octadecenoyl Carnitine into Extra Cellular Space (OCTDECE1CRNe)
   3-Hydroxy-Octadecenoyl Carnitine [cytosol] → 3-Hydroxy-Octadecenoyl Carnitine [extracellular]

97. Production of 3-Hydroxyoctadecadienoylcarnitine (C182OHc)
   L-carnitine + 3-Hydroxyoctadecadienoyl Coenzyme A ⇌ CoA + 3-Hydroxyoctadecadienoylcarnitine  (cytosol)
   Genes: cpt1a2b or cpt1b or cpt1ab or LOC111219542

98. Transport of 3-Hydroxyoctadecadienoyl Carnitine into Extra Cellular Space (HOCTDEC2CRNe)
   3-Hydroxyoctadecadienoylcarnitine [cytosol] → 3-Hydroxyoctadecadienoylcarnitine [extracellular]

99. Production of 3-Hydroxyoctadecanoylcarnitine (C18OHc)
   L-carnitine + (S)-3-Hydroxyoctadecanoyl Coenzyme A ⇌ CoA + 3-Hydroxyoctadecanoyl Carnitine  (cytosol)
   Genes: cpt1a2b or cpt1b or cpt1ab or LOC111219542
   Evidence: PMID 7977144

100. Transport of 3-Hydroxyoctadecanoyl Carnitine into Extra Cellular Space (HOCTDECCRNe)
   3-Hydroxyoctadecanoyl Carnitine [cytosol] → 3-Hydroxyoctadecanoyl Carnitine [extracellular]

101. Production of 3-Hydroxybytyryl Carnitinec (C4OHc)
   L-carnitine + (R)-3-hydroxybutanoyl-CoA ⇌ CoA + 3-Hydroxy Butyryl Carnitine  (cytosol)
   Genes: cpt1a2b or cpt1b or cpt1ab or LOC111219542
   Evidence: PMID 17442642

102. Transport of 3-Hydroxy Butyryl Carnitine into Extra Cellular Space (BCRNe)
   3-Hydroxy Butyryl Carnitine [cytosol] → 3-Hydroxy Butyryl Carnitine [extracellular]
   Evidence: PMID 20157782, 11489939

103. Production of Isovalerylcarnitine (C50CPT1)
   L-carnitine + isovaleryl-CoA ⇌ CoA + Isovaleryl Carnitine  (cytosol)
   Genes: cpt1a2b or cpt1b or cpt1ab or LOC111219542
   Evidence: PMID 20807522, 20591710

104. Transport of Isovaleryl Carnitine into the Extra Cellular Space (IVCRNe)
   Isovaleryl Carnitine [cytosol] → Isovaleryl Carnitine [extracellular]

105. Production of Tiglylcarnitine (C51CPT1)
   L-carnitine + tiglyl-CoA ⇌ CoA + Tiglyl Carnitine  (cytosol)
   Genes: cpt1a2b or cpt1b or cpt1ab or LOC111219542
   Evidence: PMID 8930414, 14518824

106. Transport of Tiglyl Carnitine into the Extra Cellular Fluid (TIGCRNe)
   Tiglyl Carnitine [cytosol] → Tiglyl Carnitine [extracellular]
   Evidence: PMID 20157782

107. Production of Hexanoylcarnitine (C60CPT1)
   hexanoyl-CoA + L-carnitine ⇌ CoA + Hexanoyl Carnitine  (cytosol)
   Genes: cpt1a2b or cpt1b or cpt1ab or LOC111219542
   Evidence: PMID 8214594, 8496747, 8491807

108. Transport of Hexanoyl Carnitine into the Extra Cellular Fluid (C6CRNe)
   Hexanoyl Carnitine [cytosol] → Hexanoyl Carnitine [extracellular]

109. Production of Adipoylcarnitine (C6DCc)
   L-carnitine + Adipoyl Coenzyme A ⇌ CoA + Adipoyl Carnitine  (cytosol)
   Genes: cpt1a2b or cpt1b or cpt1ab or LOC111219542

110. Transport of Adipoyl Carnitine into Cytosol (C6DCCACT)
   Adipoyl Carnitine [peroxisome] ⇌ Adipoyl Carnitine [cytosol]
   Genes: ENSSDUG00000008350

111. Transport of Adipoyl Carnitine into the Extra Cellular Fluid (C6DCe)
   Adipoyl Carnitine [cytosol] → Adipoyl Carnitine [extracellular]

112. Production of Ocetenoylcarnitine (C81CPT1)
   L-carnitine + Octenoyl Coenzyme A ⇌ CoA + Octenoyl Carnitine  (cytosol)
   Genes: cpt1a2b or cpt1b or cpt1ab or LOC111219542

113. Transport of Octenoyl Carnitine into the Extra Cellular Space (C81CRNe)
   Octenoyl Carnitine [cytosol] → Octenoyl Carnitine [extracellular]

114. Production of Suberylcarnitine (C8DCc)
   L-carnitine + Suberyl Coenzyme A ⇌ CoA + Suberyl Carnitine  (cytosol)
   Genes: cpt1a2b or cpt1b or cpt1ab or LOC111219542

115. Transport of Suberyl Carnitine into the Extra Cellular Space (C8DCe)
   Suberyl Carnitine [cytosol] → Suberyl Carnitine [extracellular]
   Evidence: PMID 6959231

116. Transport of Suberyl Carnitine into Cytosol (SUBERCACT)
   Suberyl Carnitine [peroxisome] ⇌ Suberyl Carnitine [cytosol]
   Genes: ENSSDUG00000008350

117. Formation of Dodecanedioyl Carnitine (FAOXC12DCc)
   L-carnitine + Dodecanedioyl Coenzyme A ⇌ CoA + Dodecanedioyl Carnitine  (cytosol)
   Genes: cpt1a2b or cpt1b or cpt1ab or LOC111219542

118. Excretion of Dodecanedioyl Carnitine (C12DCe)
   Dodecanedioyl Carnitine [cytosol] → Dodecanedioyl Carnitine [extracellular]

119. Transport of Dodecanedioyl Carnitine into Cytosol (FAOXC12DCTc)
   Dodecanedioyl Carnitine [peroxisome] ⇌ Dodecanedioyl Carnitine [cytosol]
   Genes: ENSSDUG00000008350

120. Malonylcoa->Malonylcarnitine (FAOXC3DC)
   L-carnitine + malonyl-CoA ⇌ CoA + Malonyl Carnitine  (cytosol)
   Genes: cpt1a2b or cpt1b or cpt1ab or LOC111219542
   Evidence: PMID 12651823, 18192268

121. Transport of Malonyl Carnitine into Extra Cellular Space (C3DCe)
   Malonyl Carnitine [cytosol] → Malonyl Carnitine [extracellular]

122. Succ->C4Dcc (FAOXC4C4DCc)
   L-carnitine + succinyl-CoA ⇌ CoA + Succinyl Carnitine  (cytosol)
   Genes: cpt1a2b or cpt1b or cpt1ab or LOC111219542
   Evidence: PMID 15060085

123. Transport of Succinyl Carnitine into Cytosol (C4DCCACT)
   Succinyl Carnitine [peroxisome] ⇌ Succinyl Carnitine [cytosol]
   Genes: ENSSDUG00000008350

124. Transport of Succinyl Carnitine into the Extra Cellular Space (C4DCe)
   Succinyl Carnitine [cytosol] → Succinyl Carnitine [extracellular]

125. Production of Glutaryl Carnitine (FAOXC5C5DCc)
   H+ + L-carnitine + glutaryl-CoA ⇌ CoA + Glutaryl Carnitine  (cytosol)
   Genes: cpt1a2b or cpt1b or cpt1ab or LOC111219542
   Evidence: PMID 16602100

126. Transport of Glutaryl Carnitine into the Extra Cellular Fluid (C5DCe)
   Glutaryl Carnitine [cytosol] → Glutaryl Carnitine [extracellular]

127. (3-Hydroxyisovalerylcoa->3-Hydroxyisovalerylcarnitine) (FAOXC5OHc)
   L-carnitine + 3-Hydroxyisovaleryl Coenzyme A ⇌ CoA + 3-Hydroxy-Isovaleryl Carnitine  (cytosol)
   Genes: cpt1a2b or cpt1b or cpt1ab or LOC111219542

128. Transport of 3-Hydroxy-Isovaleryl Carnitine into Extra Cellular Space (HIVCRNe)
   3-Hydroxy-Isovaleryl Carnitine [cytosol] → 3-Hydroxy-Isovaleryl Carnitine [extracellular]

129. Transport of 11-Octadecenoyl Carnitine into the Mitochondrial Matrix (OCD11COACPT1)
   L-carnitine + 11-Octadecenoyl Coenzyme A ⇌ CoA + 11-Octadecenoyl Carnitine  (cytosol)
   Genes: cpt1a2b or cpt1b or cpt1ab or LOC111219542

130. Transport of 11-Octadecenoyl Carnitine into the Mitochondrial Matrix (OCD11CRNCACT)
   11-Octadecenoyl Carnitine [cytosol] ⇌ 11-Octadecenoyl Carnitine [mitochondria]
   Genes: ENSSDUG00000008350

131. Transport of 11-Octadecenoyl Carnitine into the Mitochondrial Matrix (OCD11CRNCPT2)
   CoA + 11-Octadecenoyl Carnitine ⇌ L-carnitine + 11-Octadecenoyl Coenzyme A  (mitochondria)
   Genes: cpt2

132. Transport of Octadecenoyl Coenzyme A into Mitochondrial Matrix (OCTDECCPT2)
   CoA + Octadecenoyl Carnitine (Hypothetical, Position Of Double Bond Unknown) ⇌ L-carnitine + Octadecenoyl Coenzyme A  (mitochondria)
   Genes: cpt2

133. Fatty Acid Beta Oxidation (C18:1->C18:1Oh), Mitochondrial (FAOXC181C181OHm)
   FAD + H2O + Octadecenoyl Coenzyme A → FADH2 + 3-Hydroxyoctadecenoyl Coenzyme A  (mitochondria)
   Genes: hadhab and acadvl
   Evidence: PMID 9510849

134. Transport of 3-Hydroxyoctadecenoylcoa from Mitochondria into the Cytosol (HOCTDACBP)
   3-Hydroxyoctadecenoyl Coenzyme A [mitochondria] ⇌ 3-Hydroxyoctadecenoyl Coenzyme A [cytosol]
   Genes: dbi
   Evidence: PMID 20511713, 11859412, 16908521, 8001684

135. Beta Oxidation Fatty Acid (FAOXC1811602m), EC 4.2.1.74
   5 CoA + 4 FAD + 5 H2O + 5 NAD+ + 11-Octadecenoyl Coenzyme A → 5 acetyl-CoA + 4 FADH2 + 5 H+ + 5 NADH + octanoyl-CoA  (mitochondria)
   Genes: acads or acadm

136. Fatty Acid Beta Oxidation (C18:1->C16:1), Mitochondrial (FAOXC181C161m)
   CoA + FAD + H2O + NAD+ + 11-Octadecenoyl Coenzyme A → acetyl-CoA + FADH2 + H+ + NADH + palmitoleoyl-CoA  (mitochondria)
   Genes: hadhb and hadhab and acadvl
   Evidence: PMID 20195903, 20490924

137. Beta Oxidation Fatty Acid (FAOXC16180m), EC 4.2.1.74
   4 CoA + 3 FAD + 4 H2O + 4 NAD+ + palmitoleoyl-CoA → 4 acetyl-CoA + 3 FADH2 + 4 H+ + 4 NADH + octanoyl-CoA  (mitochondria)
   Genes: acads or acadm

138. Fatty Acid Beta Oxidation (C16:1->C14:1), Mitochondrial (FAOXC161C141m)
   CoA + FAD + H2O + NAD+ + palmitoleoyl-CoA → acetyl-CoA + FADH2 + H+ + NADH + 7-Tetradecenoyl Coenzyme A  (mitochondria)
   Genes: hadhb and hadhab and acadvl
   Evidence: PMID 20195903, 20490924

139. Fatty Acid Beta Oxidation (C14:1->C12:1), Mitochondrial (FAOXC141C121m)
   CoA + FAD + H2O + NAD+ + 7-Tetradecenoyl Coenzyme A → acetyl-CoA + FADH2 + H+ + NADH + 5-Dodecenoyl Coenzyme A  (mitochondria)
   Genes: hadhb and hadhab and acadvl
   Evidence: PMID 20195903, 20490924

140. Fatty Acid Beta Oxidation (C12:1->C10:1), Mitochondrial (FAOXC121C101m)
   CoA + FAD + H2O + NAD+ + 5-Dodecenoyl Coenzyme A → acetyl-CoA + FADH2 + H+ + NADH + trans-3-decenoyl-CoA  (mitochondria)
   Genes: hadh and acadm and acaa2 and echs1
   Evidence: PMID 20195903, 20490924

141. Fatty Acid Beta Oxidation (C14:1->C14:1Oh), Mitochondrial (FAOXC141C141OHm)
   FAD + H2O + 7-Tetradecenoyl Coenzyme A → FADH2 + 3-Hydroxy Tetradecenoyl-7 Coenzyme A  (mitochondria)
   Genes: hadhab and acadvl
   Evidence: PMID 21281499

142. Transport of 3-Hydroxytetradecenoyl Coenzyme A from Mitochondria into Cytosol (C141ACBP)
   3-Hydroxy Tetradecenoyl-7 Coenzyme A [mitochondria] ⇌ 3-Hydroxy Tetradecenoyl-7 Coenzyme A [cytosol]
   Genes: dbi
   Evidence: PMID 20511713, 11859412, 16908521, 8001684

143. Production of 3-Hydroxyhexadecenoylcoa (FAOXC161C161OHm)
   FAD + H2O + palmitoleoyl-CoA → FADH2 + 3-Hydroxyhexadecenoyl Coenzyme A  (mitochondria)
   Genes: hadhab and acadvl
   Evidence: PMID 9510849

144. Transport of 3-Hydroxyhexadecenoylcoa from Mitochondria into the Cytosol (HDECEACBP)
   3-Hydroxyhexadecenoyl Coenzyme A [mitochondria] ⇌ 3-Hydroxyhexadecenoyl Coenzyme A [cytosol]
   Genes: dbi
   Evidence: PMID 20511713, 11859412, 16908521, 8001684

145. Transport of Octadecenoyl Coenzyme A into Mitochondrial Matrix (OCTDECCPT1)
   L-carnitine + Octadecenoyl Coenzyme A ⇌ CoA + Octadecenoyl Carnitine (Hypothetical, Position Of Double Bond Unknown)  (cytosol)
   Genes: cpt1a2b or cpt1b or cpt1ab or LOC111219542

146. Transport of Octadecenoyl Coenzyme A into Mitochondrial Matrix (OCTDECCACT)
   Octadecenoyl Carnitine (Hypothetical, Position Of Double Bond Unknown) [cytosol] ⇌ Octadecenoyl Carnitine (Hypothetical, Position Of Double Bond Unknown) [mitochondria]
   Genes: ENSSDUG00000008350